Organism: Haemonchus placei. Proteins placed by automatic annotation (unreviewed entries).

Sub-pathway: isocitrate from oxaloacetate
Step 2 of 2: aconitate hydratase (EC 4.2.1.3). Genes: HPLM_LOCUS20415 (A0A0N4X7T1)
  citrate = D-threo-isocitrate [RHEA:10336]

Sub-pathway: succinate from succinyl-CoA (ligase route)
Step 1 of 1: succinate--CoA ligase (ADP-forming) (EC 6.2.1.5); succinate--CoA ligase (GDP-forming) (EC 6.2.1.4). Genes: HPLM_LOCUS14839 (A0A0N4WTD7), HPLM_LOCUS16651 (A0A0N4WXU6)
  succinate + ATP + CoA = succinyl-CoA + ADP + phosphate [RHEA:17661]
  GTP + succinate + CoA = succinyl-CoA + GDP + phosphate [RHEA:22120]

Sub-pathway: fumarate from succinate (eukaryal route)
Step 1 of 1: succinate dehydrogenase (EC 1.3.5.1). Genes: HPLM_LOCUS139 (A0A0N4VS75), HPLM_LOCUS140 (A0A0N4VS76), HPLM_LOCUS11288 (A0A0N4WJT2)
  a quinone + succinate = fumarate + a quinol [RHEA:40523]

Not placed at a step:
Other members. Genes: HPLM_LOCUS8632 (A0A0N4WDH8), HPLM_LOCUS19880 (A0A0N4X696), HPLM_LOCUS20748 (A0A0N4X8R4), HPLM_LOCUS20782 (A0A3P7YDD8)

Pathway: tricarboxylic acid cycle (carbohydrate metabolism) in Haemonchus placei.
